EGFR tyrosine kinase inhibitor resistance - Ovis canadensis (bighorn sheep)
KEGG pathway ocan01521
Organism: Ovis canadensis (bighorn sheep) (Eukaryotes > Animals > Mammals > Artiodactyla)
Derived from the reference map by orthology, which does not show that the pathway is active here.
Only part of this genome's gene assignments is listed here.
Class: Human Diseases > Drug resistance: antineoplastic

EGFR is a tyrosine kinase that participates in the regulation of cellular homeostasis. EGFR also serves as a stimulus for cancer growth. EGFR gene mutations and protein overexpression, both of which activate down- stream pathways, are associated with cancers, especially lung cancer. Several tyrosine kinase inhibitor (TKI) therapies against EGFR are currently administered and are initially effective in cancer patients who have EGFR mutations or aberrant activation of EGFR. However, the development of TKI resistance is common and results in the recurrence of tumors. Studies over the last decade have identified mechanisms that drive resistance to EGFR TKI treatment. Most outstanding mechanisms are: the secondary EGFR mutation (T790M), activation of alternative pathways (c-Met, HGF, AXL), aberrance of the downstream pathways (K-RAS mutations, loss of PTEN), impairment of the EGFR-TKIs-mediated apoptosis pathway (BCL2-like 11/BIM deletion polymorphism), histologic transformation, etc.

## Interactions and regulation (reference wiring, genes placed by orthology)
  Key: -> activation, -| inhibition, => induced expression, =| repressed expression, --- binding, -+- dissociation, ..> indirect effect, -/- lost interaction, ... state change.
  the complex of ERBB2 + EGFR -> JAK1/JAK2; SRC; GAB1; PLCG1/PLCG2; SHC1 group (SHC1, SHC2, SHC3, SHC4)
  SRC -> STAT3 (phosphorylation)
  JAK1/JAK2 -> STAT3 (phosphorylation)
  STAT3 --- STAT3
  GAB1 -> PIK3CD group (PIK3CD, PIK3CA, PIK3CB, PIK3R1, PIK3R2, PIK3R3)
  PIK3CD group -> Phosphatidylinositol-3,4,5-trisphosphate
  Phosphatidylinositol-3,4,5-trisphosphate -> AKT3/AKT2/AKT1
  AKT3/AKT2/AKT1 -> MTOR (phosphorylation)
  AKT3/AKT2/AKT1 -| BAD; GSK3B; FOXO3 (phosphorylation)
  MTOR -> RPS6KB1/RPS6KB2 (phosphorylation)
  MTOR -| EIF4EBP1 (phosphorylation)
  RPS6KB1/RPS6KB2 -> RPS6
  SHC1 group -> GRB2
  GRB2 -> SOS1/SOS2
  SOS1/SOS2 -> KRAS/NRAS
  KRAS/NRAS -> BRAF/RAF1/ARAF
  BRAF/RAF1/ARAF -> MAP2K1/MAP2K2 (phosphorylation)
  MAP2K1/MAP2K2 -> MAPK1/MAPK3 (phosphorylation)
  PLCG1/PLCG2 -> Diacylglycerol
  Diacylglycerol -> PRKCA/PRKCB/PRKCG
  PRKCA/PRKCB/PRKCG -> BRAF/RAF1/ARAF (indirect effect)
  Gefitinib (JP19/USAN/INN) -| EGFR (missing interaction)
  EGFR -> JAK1/JAK2; SRC; GAB1; PLCG1/PLCG2; SHC1 group
  Erlotinib (INN) -| EGFR (missing interaction)
  NRG2 -> the complex of EGFR + ERBB3; the complex of ERBB3 + ERBB2
  the complex of ERBB3 + ERBB2 -> JAK1/JAK2; SRC; GAB1; PLCG1/PLCG2; SHC1 group
  the complex of EGFR + ERBB3 -> JAK1/JAK2; SRC; GAB1; PLCG1/PLCG2; SHC1 group
  PTEN -| Phosphatidylinositol-3,4,5-trisphosphate (missing interaction)
  HGF -> the complex of MET + ERBB3; MET
  MET -> ERBB3 (phosphorylation)
  MET -> JAK1/JAK2; SRC; GAB1; PLCG1/PLCG2; SHC1 group
  the complex of MET + ERBB3 -> JAK1/JAK2; SRC; GAB1; PLCG1/PLCG2; SHC1 group
  IGF1 -> IGF1R
  IGF1R -> JAK1/JAK2; SRC; GAB1; PLCG1/PLCG2; SHC1 group
  VEGFA -> KDR
  KDR -> JAK1/JAK2; SRC; GAB1; PLCG1/PLCG2; SHC1 group
  PDGFA/PDGFD/PDGFC -> PDGFRA/PDGFRB
  PDGFRA/PDGFRB -> JAK1/JAK2; SRC; GAB1; PLCG1/PLCG2; SHC1 group
  NF1 -| KRAS/NRAS (missing interaction)
  BCL2L1 -| BAX
  IL6 -> IL6R
  IL6R -> JAK1/JAK2; SRC; GAB1; PLCG1/PLCG2; SHC1 group
  FGFR2/FGFR3 -> JAK1/JAK2; SRC; GAB1; PLCG1/PLCG2; SHC1 group
  AXL -> JAK1/JAK2; SRC; GAB1; PLCG1/PLCG2; SHC1 group
  BCL2 -| BAX

## Genes
  PIK3CD (138416502): phosphatidylinositol-4,5-bisphosphate 3-kinase catalytic subunit alpha/beta/delta [K00922; EC 2.7.1.153]
  PIK3CA (138423491): phosphatidylinositol-4,5-bisphosphate 3-kinase catalytic subunit alpha/beta/delta [K00922; EC 2.7.1.153]
  PIK3CB (138425832): phosphatidylinositol-4,5-bisphosphate 3-kinase catalytic subunit alpha/beta/delta [K00922; EC 2.7.1.153]
  PTEN (138427841): phosphatidylinositol-3,4,5-trisphosphate 3-phosphatase and dual-specificity protein phosphatase PTEN [K01110; EC 3.1.3.16, 3.1.3.48, 3.1.3.67]
  PLCG1 (138417735): phosphatidylinositol phospholipase C, gamma-1 [K01116; EC 3.1.4.11]
  BAD (138426998): Bcl-2-antagonist of cell death [K02158]
  BAX (138419063): apoptosis regulator BAX [K02159]
  BCL2 (138428422): apoptosis regulator Bcl-2 [K02161]
  PIK3R1 (138421834): phosphoinositide-3-kinase regulatory subunit alpha/beta/delta [K02649]
  PIK3R2 (138440105): phosphoinositide-3-kinase regulatory subunit alpha/beta/delta [K02649]
  PIK3R3 (138440360): phosphoinositide-3-kinase regulatory subunit alpha/beta/delta [K02649]
  PRKCA (138414601): classical protein kinase C alpha type [K02677; EC 2.7.11.13]
  RPS6 (138433634): small subunit ribosomal protein S6e [K02991]
  GSK3B (138421119): glycogen synthase kinase 3 beta [K03083; EC 2.7.11.26]
  SOS1 (138437019): son of sevenless [K03099]
  SOS2 (138443553): son of sevenless [K03099]
  PDGFA (138429620): platelet-derived growth factor subunit A [K04359]
  EGFR (138424380): epidermal growth factor receptor [K04361; EC 2.7.10.1]
  PDGFRA (138442535): platelet-derived growth factor receptor alpha [K04363; EC 2.7.10.1]
  GRB2 (138414544): growth factor receptor-bound protein 2 [K04364]
  BRAF (138439564): B-Raf proto-oncogene serine/threonine-protein kinase [K04365; EC 2.7.11.1]
  RAF1 (138424298): RAF proto-oncogene serine/threonine-protein kinase [K04366; EC 2.7.11.1]
  MAP2K1 (138444295): mitogen-activated protein kinase kinase 1 [K04368; EC 2.7.12.2]
  MAP2K2 (138440265): mitogen-activated protein kinase kinase 2 [K04369; EC 2.7.12.2]
  MAPK1 (138422868): mitogen-activated protein kinase 1/3 [K04371; EC 2.7.11.24]
  MAPK3 (138428981): mitogen-activated protein kinase 1/3 [K04371; EC 2.7.11.24]
  JAK2 (138433579): Janus kinase 2 [K04447; EC 2.7.10.2]
  AKT3 (138416431): RAC serine/threonine-protein kinase [K04456; EC 2.7.11.1]
  AKT2 (138418135): RAC serine/threonine-protein kinase [K04456; EC 2.7.11.1]
  AKT1 (138423522): RAC serine/threonine-protein kinase [K04456; EC 2.7.11.1]
  BCL2L1 (138417627): Bcl-2-like 1 (apoptosis regulator Bcl-X) [K04570]
  RPS6KB1 (138414846): ribosomal protein S6 kinase beta [K04688; EC 2.7.11.1]
  RPS6KB2 (138426509): ribosomal protein S6 kinase beta [K04688; EC 2.7.11.1]
  STAT3 (138447597): signal transducer and activator of transcription 3 [K04692]
  IL6R (138415215): interleukin 6 receptor [K05055]
  ERBB2 (138415159): receptor tyrosine-protein kinase erbB-2 [K05083; EC 2.7.10.1]
  ERBB3 (138437524): receptor tyrosine-protein kinase erbB-3 [K05084; EC 2.7.10.1]
  IGF1R (138423343): insulin-like growth factor 1 receptor [K05087; EC 2.7.10.1]
  PDGFRB (138441427): platelet-derived growth factor receptor beta [K05089; EC 2.7.10.1]
  FGFR2 (138427786): fibroblast growth factor receptor 2 [K05093; EC 2.7.10.1]
  FGFR3 (138442224): fibroblast growth factor receptor 3 [K05094; EC 2.7.10.1]
  KDR (138442146): kinase insert domain protein receptor [K05098; EC 2.7.10.1]
  MET (138439316): proto-oncogene tyrosine-protein kinase Met [K05099; EC 2.7.10.1]
  AXL (138418886): AXL receptor tyrosine kinase [K05115; EC 2.7.10.1]
  IL6 (138439207): interleukin 6 [K05405]
  VEGFA (138426009): vascular endothelial growth factor A [K05448]
  PDGFD (138421065): platelet derived growth factor C/D [K05450]
  PDGFC (138422549): platelet derived growth factor C/D [K05450]
  NRG2 (138440387): neuregulin 2 [K05456]
  IGF1 (138437601): insulin-like growth factor 1 [K05459]
  HGF (138438790): hepatocyte growth factor [K05460]
  SRC (138417162): tyrosine-protein kinase Src [K05704; EC 2.7.10.2]
  PLCG2 (138419681): phosphatidylinositol phospholipase C, gamma-2 [K05859; EC 3.1.4.11]
  SHC1 (138433234): SHC-transforming protein 1 [K06279]
  MTOR (138416056): serine/threonine-protein kinase mTOR [K07203; EC 2.7.11.1]
  EIF4EBP1 (138431127): eukaryotic translation initiation factor 4E binding protein 1 [K07205]
  KRAS (138437725): GTPase KRas [K07827]
  NRAS (138446533): GTPase NRas [K07828]
  NF1 (138447259): neurofibromin 1 [K08052]
  ARAF (138931044): A-Raf proto-oncogene serine/threonine-protein kinase [K08845; EC 2.7.11.1]
  FOXO3 (138444769): forkhead box protein O3 [K09408]
  GAB1 (138422198): GRB2-associated-binding protein 1 [K09593]
  JAK1 (138442403): Janus kinase 1 [K11217; EC 2.7.10.2]
  SHC2 (138440337): SHC-transforming protein 2 [K17447]
  SHC3 (138433278): SHC-transforming protein 3 [K17448]
  SHC4 (138443713): SHC-transforming protein 4 [K17449]
  PRKCB (138429162): classical protein kinase C beta type [K19662; EC 2.7.11.13]
  PRKCG (138418278): classical protein kinase C gamma type [K19663; EC 2.7.11.13]
